Protein glycosylation in Takifugu bimaculatus

Class: Protein modification. Proteins placed by automatic annotation (unreviewed entries).

Member: alpha-1,3-mannosyl-glycoprotein 2-beta-N-acetylglucosaminyltransferase (EC 2.4.1.101). Genes: fugu_018037 (A0A4Z2BK18), fugu_009620 (A0A4Z2CD22)
  N(4)-(alpha-D-Man-(1->3)-[alpha-D-Man-(1->3)-[alpha-D-Man-(1->6)]-alpha-D-Man-(1->6)]-beta-D-Man-(1->4)-beta-D-GlcNAc-(1->4)-beta-D-GlcNAc)-L-asparaginyl-[protein] (N-glucan mannose isomer 5A1,2) + UDP-N-acetyl-alpha-D-glucosamine = N(4)-{beta-D-GlcNAc-(1->2)-alpha-D-Man-(1->3)-[alpha-D-Man-(1->3)-[alpha-D-Man-(1->6)]-alpha-D-Man-(1->6)]-beta-D-Man-(1->4)-beta-D-GlcNAc-(1->4)-beta-D-GlcNAc}-L-asparaginyl-[protein] + UDP + H(+) [RHEA:11456]
Member: UDP-N-acetylglucosamine--dolichyl-phosphate N-acetylglucosaminephosphotransferase (EC 2.7.8.15). Genes: fugu_009143 (A0A4Z2AZA8)
  a di-trans,poly-cis-dolichyl phosphate + UDP-N-acetyl-alpha-D-glucosamine = an N-acetyl-alpha-D-glucosaminyl-diphospho-di-trans,poly-cis-dolichol + UMP [RHEA:13289]
Member: xylosylprotein 4-beta-galactosyltransferase (EC 2.4.1.133). Genes: fugu_013159 (A0A4Z2C2E9)
  3-O-(beta-D-xylosyl)-L-seryl-[protein] + UDP-alpha-D-galactose = 3-O-(beta-D-galactosyl-(1->4)-beta-D-xylosyl)-L-seryl-[protein] + UDP + H(+) [RHEA:15297]
Member: N-acetylgalactosaminide beta-1,3-galactosyltransferase (EC 2.4.1.122). Genes: fugu_007336 (A0A4Z2B661), fugu_007540 (A0A4Z2B8I7)
  an N-acetyl-alpha-D-galactosaminyl derivative + UDP-alpha-D-galactose = a beta-D-galactosyl-(1->3)-N-acetyl-alpha-D-galactosaminyl derivative + UDP + H(+) [RHEA:15621]
Member: alpha-1,6-mannosyl-glycoprotein 6-beta-N-acetylglucosaminyltransferase (EC 2.4.1.155). Genes: fugu_007733 (A0A4Z2AZ83), fugu_007732 (A0A4Z2AZJ3), fugu_007660 (A0A4Z2B0S1), fugu_007659 (A0A4Z2B1G4), fugu_002437 (A0A4Z2BPQ5), fugu_014927 (A0A4Z2BX66), fugu_014926 (A0A4Z2BZA3), fugu_000988 (A0A4Z2CI94), fugu_000987 (A0A4Z2CIA0), fugu_001529 (A0A4Z2CKF7)
  N(4)-{beta-D-GlcNAc-(1->2)-[beta-D-GlcNAc-(1->4)]-alpha-D-Man-(1->3)-[beta-D-GlcNAc-(1->2)-alpha-D-Man-(1->6)]-beta-D-Man-(1->4)-beta-D-GlcNAc-(1->4)-beta-D-GlcNAc}-L-asparaginyl-[protein] + UDP-N-acetyl-alpha-D-glucosamine = N(4)-{beta-D-GlcNAc-(1->2)-[beta-D-GlcNAc-(1->4)]-alpha-D-Man-(1->3)-[beta-D-GlcNAc-(1->2)-[beta-D-GlcNAc-(1->6)]-alpha-D-Man-(1->6)]-beta-D-Man-(1->4)-beta-D-GlcNAc-(1->4)-beta-D-GlcNAc}-L-asparaginyl-[protein] + UDP + H(+) [RHEA:16921]
Member: dolichyl-phosphate-mannose--protein mannosyltransferase (EC 2.4.1.109). Genes: fugu_004547 (A0A4Z2BDG0), fugu_016604 (A0A4Z2BTH0)
  a di-trans,poly-cis-dolichyl beta-D-mannosyl phosphate + L-seryl-[protein] = 3-O-(alpha-D-mannosyl)-L-seryl-[protein] + a di-trans,poly-cis-dolichyl phosphate + H(+) [RHEA:17377]
  a di-trans,poly-cis-dolichyl beta-D-mannosyl phosphate + L-threonyl-[protein] = 3-O-(alpha-D-mannosyl)-L-threonyl-[protein] + a di-trans,poly-cis-dolichyl phosphate + H(+) [RHEA:53396]
Member: N-acetyllactosamine synthase (EC 2.4.1.90). Genes: fugu_009711 (A0A4Z2CDL3)
  N-acetyl-D-glucosamine + UDP-alpha-D-galactose = beta-D-galactosyl-(1->4)-N-acetyl-D-glucosamine + UDP + H(+) [RHEA:17745]
Member: N-acetylglucosaminyl-proteoglycan 4-beta-glucuronosyltransferase (EC 2.4.1.225); glucuronosyl-N-acetylglucosaminyl-proteoglycan 4-alpha-N-acetylglucosaminyltransferase (EC 2.4.1.224). Genes: fugu_018420 (A0A4Z2BMV1), fugu_009788 (A0A4Z2CDS1)
  3-O-{alpha-D-GlcNAc-[(1->4)-beta-D-GlcA-(1->4)-alpha-D-GlcNAc](n)-(1->4)-beta-D-GlcA-(1->3)-beta-D-Gal-(1->3)-beta-D-Gal-(1->4)-beta-D-Xyl}-L-seryl-[protein] + UDP-alpha-D-glucuronate = 3-O-{[(1->4)-beta-D-GlcA-(1->4)-alpha-D-GlcNAc](n+1)-(1->4)-beta-D-GlcA-(1->3)-beta-D-Gal-(1->3)-beta-D-Gal-(1->4)-beta-D-Xyl}-L-seryl-[protein] + UDP + H(+) [RHEA:20908]
  3-O-{[(1->4)-beta-D-GlcA-(1->4)-alpha-D-GlcNAc](n)-(1->4)-beta-D-GlcA-(1->3)-beta-D-Gal-(1->3)-beta-D-Gal-(1->4)-beta-D-Xyl}-L-seryl-[protein] + UDP-N-acetyl-alpha-D-glucosamine = 3-O-{alpha-D-GlcNAc-[(1->4)-beta-D-GlcA-(1->4)-alpha-D-GlcNAc](n)-(1->4)-beta-D-GlcA-(1->3)-beta-D-Gal-(1->3)-beta-D-Gal-(1->4)-beta-D-Xyl}-L-seryl-[protein] + UDP + H(+) [RHEA:16213]
Member: dolichyl-phosphate beta-D-mannosyltransferase (EC 2.4.1.83). Genes: fugu_006551 (A0A4Z2B1X2)
  a di-trans,poly-cis-dolichyl phosphate + GDP-alpha-D-mannose = a di-trans,poly-cis-dolichyl beta-D-mannosyl phosphate + GDP [RHEA:21184]
Member: dolichyl-diphosphooligosaccharide--protein glycotransferase (EC 2.4.99.18). Genes: fugu_008700 (A0A4Z2AWH7), fugu_008710 (A0A4Z2AWI8), fugu_008714 (A0A4Z2AYJ3), fugu_018505 (A0A4Z2BLC2), fugu_018768 (A0A4Z2BP81), fugu_010366 (A0A4Z2CFA2)
  a di-trans,poly-cis-dolichyl diphosphooligosaccharide + L-asparaginyl-[protein] = N(4)-(oligosaccharide-(1->4)-N-acetyl-beta-D-glucosaminyl-(1->4)-N-acetyl-beta-D-glucosaminyl)-L-asparaginyl-[protein] + a di-trans,poly-cis-dolichyl diphosphate + H(+) [RHEA:22980]
Member: galactosylgalactosylxylosylprotein 3-beta-glucuronosyltransferase (EC 2.4.1.135). Genes: fugu_001730 (A0A4Z2BMQ5), fugu_012441 (A0A4Z2C5E7), fugu_010954 (A0A4Z2CBF8)
  3-O-(beta-D-galactosyl-(1->3)-beta-D-galactosyl-(1->4)-beta-D-xylosyl)-L-seryl-[protein] + UDP-alpha-D-glucuronate = 3-O-(beta-D-GlcA-(1->3)-beta-D-Gal-(1->3)-beta-D-Gal-(1->4)-beta-D-Xyl)-L-seryl-[protein] + UDP + H(+) [RHEA:24168]
Member: GDP-Man:Man2GlcNAc2-PP-dolichol alpha-1,6-mannosyltransferase (EC 2.4.1.257); GDP-Man:Man1GlcNAc2-PP-dolichol alpha-1,3-mannosyltransferase (EC 2.4.1.132). Genes: fugu_010038 (A0A4Z2CEG6)
  an alpha-D-Man-(1->3)-beta-D-Man-(1->4)-beta-D-GlcNAc-(1->4)-alpha-D-GlcNAc-diphospho-di-trans,poly-cis-dolichol + GDP-alpha-D-mannose = an alpha-D-Man-(1->3)-[alpha-D-Man-(1->6)]-beta-D-Man-(1->4)-beta-D-GlcNAc-(1->4)-alpha-D-GlcNAc-diphospho-di-trans,poly-cis-dolichol + GDP + H(+) [RHEA:29519]
  a beta-D-Man-(1->4)-beta-D-GlcNAc-(1->4)-alpha-D-GlcNAc-diphospho-di-trans,poly-cis-dolichol + GDP-alpha-D-mannose = an alpha-D-Man-(1->3)-beta-D-Man-(1->4)-beta-D-GlcNAc-(1->4)-alpha-D-GlcNAc-diphospho-di-trans,poly-cis-dolichol + GDP + H(+) [RHEA:29515]
Member: GDP-Man:Man3GlcNAc2-PP-dolichol alpha-1,2-mannosyltransferase (EC 2.4.1.131). Genes: fugu_002563 (A0A4Z2BRG0)
  an alpha-D-Man-(1->3)-[alpha-D-Man-(1->6)]-beta-D-Man-(1->4)-beta-D-GlcNAc-(1->4)-alpha-D-GlcNAc-diphospho-di-trans,poly-cis-dolichol + 2 GDP-alpha-D-mannose = an alpha-D-Man-(1->2)-alpha-D-Man-(1->2)-alpha-D-Man-(1->3)-[alpha-D-Man-(1->6)]-beta-D-Man-(1->4)-beta-D-GlcNAc-(1->4)-alpha-D-GlcNAc-diphospho-di-trans,poly-cis-dolichol + 2 GDP + 2 H(+) [RHEA:29523]
Member: dolichyl-P-Man:Man5GlcNAc2-PP-dolichol alpha-1,3-mannosyltransferase (EC 2.4.1.258). Genes: fugu_013990 (A0A4Z2C046)
  an alpha-D-Man-(1->2)-alpha-D-Man-(1->2)-alpha-D-Man-(1->3)-[alpha-D-Man-(1->6)]-beta-D-Man-(1->4)-beta-D-GlcNAc-(1->4)-alpha-D-GlcNAc-diphospho-di-trans,poly-cis-dolichol + a di-trans,poly-cis-dolichyl beta-D-mannosyl phosphate = an alpha-D-Man-(1->2)-alpha-D-Man-(1->2)-alpha-D-Man-(1->3)-[alpha-D-Man-(1->3)-alpha-D-Man-(1->6)]-beta-D-Man-(1->4)-beta-D-GlcNAc-(1->4)-alpha-D-GlcNAc-diphospho-di-trans,poly-cis-dolichol + a di-trans,poly-cis-dolichyl phosphate + H(+) [RHEA:29527]
Member: dolichyl-P-Glc:Man9GlcNAc2-PP-dolichol alpha-1,3-glucosyltransferase (EC 2.4.1.267). Genes: fugu_006459 (A0A4Z2B9I3)
  an alpha-D-Man-(1->2)-alpha-D-Man-(1->2)-alpha-D-Man-(1->3)-[alpha-D-Man-(1->2)-alpha-D-Man-(1->3)-[alpha-D-Man-(1->2)-alpha-D-Man-(1->6)]-alpha-D-Man-(1->6)]-beta-D-Man-(1->4)-beta-D-GlcNAc-(1->4)-alpha-D-GlcNAc-diphospho-di-trans,poly-cis-dolichol + a di-trans,poly-cis-dolichyl beta-D-glucosyl phosphate = an alpha-D-Glc-(1->3)-alpha-D-Man-(1->2)-alpha-D-Man-(1->2)-alpha-D-Man-(1->3)-[alpha-D-Man-(1->2)-alpha-D-Man-(1->3)-[alpha-D-Man-(1->2)-alpha-D-Man-(1->6)]-alpha-D-Man-(1->6)]-beta-D-Man-(1->4)-beta-D-GlcNAc-(1->4)-alpha-D-GlcNAc-diphospho-di-trans,poly-cis-dolichol + a di-trans,poly-cis-dolichyl phosphate + H(+) [RHEA:30635]
Member: glucosylceramide beta-1,4-galactosyltransferase (EC 2.4.1.274). Genes: fugu_005856 (A0A4Z2B6I9), fugu_007210 (A0A4Z2B7P0)
  a beta-D-glucosyl-(1<->1')-N-acylsphing-4-enine + UDP-alpha-D-galactose = a beta-D-Gal-(1->4)-beta-D-Glc-(1<->1)-Cer(d18:1(4E)) + UDP + H(+) [RHEA:31495]
Member: protein O-mannose beta-1,4-N-acetylglucosaminyltransferase (EC 2.4.1.312). Genes: fugu_010363 (A0A4Z2CF88)
  3-O-(alpha-D-mannosyl)-L-threonyl-[protein] + UDP-N-acetyl-alpha-D-glucosamine = 3-O-(N-acetyl-beta-D-glucosaminyl-(1->4)-alpha-D-mannosyl)-L-threonyl-[protein] + UDP + H(+) [RHEA:37663]
Member. Genes: fugu_001789 (A0A4Z2BMS8)
  3-O-[beta-D-Xyl-(1->4)-Rib-ol-P-Rib-ol-P-3-beta-D-GalNAc-(1->3)-beta-D-GlcNAc-(1->4)-(O-6-P-alpha-D-Man)]-Thr-[protein] + UDP-alpha-D-glucuronate = 3-O-[beta-D-GlcA-(1->3)-beta-D-Xyl-(1->4)-Rib-ol-P-Rib-ol-P-3-beta-D-GalNAc-(1->3)-beta-D-GlcNAc-(1->4)-(O-6-P-alpha-D-Man)]-Thr-[protein] + UDP + H(+) [RHEA:46860]
Member: polypeptide N-acetylgalactosaminyltransferase (EC 2.4.1.41). Genes: fugu_008603 (A0A4Z2AXT1), fugu_008604 (A0A4Z2AY74), fugu_007362 (A0A4Z2B464), fugu_002677 (A0A4Z2BF75), fugu_000083 (A0A4Z2CG39)
  L-threonyl-[protein] + UDP-N-acetyl-alpha-D-galactosamine = a 3-O-[N-acetyl-alpha-D-galactosaminyl]-L-threonyl-[protein] + UDP + H(+) [RHEA:52424]
  L-seryl-[protein] + UDP-N-acetyl-alpha-D-galactosamine = a 3-O-[N-acetyl-alpha-D-galactosaminyl]-L-seryl-[protein] + UDP + H(+) [RHEA:23956]
Member: ditrans,polycis-polyprenyl diphosphate synthase [(2E,6E)-farnesyl diphosphate specific] (EC 2.5.1.87). Genes: fugu_017272 (A0A4Z2BQJ9)
  n isopentenyl diphosphate + (2E,6E)-farnesyl diphosphate = a di-trans,poly-cis-polyprenyl diphosphate + n diphosphate [RHEA:53008]
Member: dolichyl-phosphate-mannose--protein mannosyltransferase (EC 2.4.1.109). Genes: fugu_004058 (A0A4Z2BBM4)
  a di-trans,poly-cis-dolichyl beta-D-mannosyl phosphate + L-threonyl-[protein] = 3-O-(alpha-D-mannosyl)-L-threonyl-[protein] + a di-trans,poly-cis-dolichyl phosphate + H(+) [RHEA:53396]
  a di-trans,poly-cis-dolichyl beta-D-mannosyl phosphate + L-seryl-[protein] = 3-O-(alpha-D-mannosyl)-L-seryl-[protein] + a di-trans,poly-cis-dolichyl phosphate + H(+) [RHEA:17377]
Member: D-ribitol-5-phosphate cytidylyltransferase (EC 2.7.7.40). Genes: fugu_009608 (A0A4Z2CDA1)
  D-ribose 5-phosphate + CTP + H(+) = CDP-D-ribose + diphosphate [RHEA:53872]
  D-ribitol 5-phosphate + CTP + H(+) = CDP-L-ribitol + diphosphate [RHEA:12456]
  D-ribulose 5-phosphate + CTP + H(+) = CDP-D-ribulose + diphosphate [RHEA:53612]
Member. Genes: fugu_016317 (A0A4Z2BSL2), fugu_016350 (A0A4Z2BTW5), fugu_001267 (A0A4Z2CJ64)
  N(4)-(alpha-D-Man-(1->2)-alpha-D-Man-(1->2)-alpha-D-Man-(1->3)-[alpha-D-Man-(1->2)-alpha-D-Man-(1->3)-[alpha-D-Man-(1->2)-alpha-D-Man-(1->6)]-alpha-D-Man-(1->6)]-beta-D-Man-(1->4)-beta-D-GlcNAc-(1->4)-beta-D-GlcNAc)-L-asparaginyl-[protein] (N-glucan mannose isomer 9A1,2,3B1,2,3) + UDP-alpha-D-glucose = N(4)-(alpha-D-Glc-(1->3)-alpha-D-Man-(1->2)-alpha-D-Man-(1->2)-alpha-D-Man-(1->3)-[alpha-D-Man-(1->2)-alpha-D-Man-(1->3)-[alpha-D-Man-(1->2)-alpha-D-Man-(1->6)]-alpha-D-Man-(1->6)]-beta-D-Man-(1->4)-beta-D-GlcNAc-(1->4)-beta-D-GlcNAc)-L-asparaginyl-[protein] + UDP + H(+) [RHEA:61304]
Member: peptide-O-fucosyltransferase (EC 2.4.1.221). Genes: fugu_013203 (A0A4Z2C2J0)
  L-seryl-[protein] + GDP-beta-L-fucose = 3-O-(alpha-L-fucosyl)-L-seryl-[protein] + GDP + H(+) [RHEA:63644]
  L-threonyl-[protein] + GDP-beta-L-fucose = 3-O-(alpha-L-fucosyl)-L-threonyl-[protein] + GDP + H(+) [RHEA:70491]
Member: polyprenal reductase (EC 1.3.1.94); 3-oxo-5alpha-steroid 4-dehydrogenase (NADP(+)) (EC 1.3.1.22). Genes: fugu_005751 (A0A4Z2B943)
  a di-trans,poly-cis-dolichal + NADP(+) = a di-trans,poly-cis-polyprenal + NADPH + H(+) [RHEA:80727]
  a 3-oxo-5alpha-steroid + NADP(+) = a 3-oxo-Delta(4)-steroid + NADPH + H(+) [RHEA:54384]
  17beta-hydroxy-5alpha-androstan-3-one + NADP(+) = testosterone + NADPH + H(+) [RHEA:50820]
  androst-4-ene-3,17-dione + NADPH + H(+) = 5alpha-androstan-3,17-dione + NADP(+) [RHEA:50816]
Other members. Genes: fugu_009045 (A0A4Z2AY67), fugu_008926 (A0A4Z2AZL7), fugu_009046 (A0A4Z2AZY1), fugu_007849 (A0A4Z2B1Z3), fugu_008180 (A0A4Z2B269), fugu_006589 (A0A4Z2B3I6), fugu_004628 (A0A4Z2B7L6), fugu_004836 (A0A4Z2B8T4), fugu_004546 (A0A4Z2BE75), fugu_004282 (A0A4Z2BEB8), fugu_020019 (A0A4Z2BI30), fugu_018263 (A0A4Z2BKG8), fugu_018416 (A0A4Z2BL23), fugu_018409 (A0A4Z2BMI8), fugu_018262 (A0A4Z2BNM4), fugu_017334 (A0A4Z2BQP4), fugu_017982 (A0A4Z2BSN1), fugu_016603 (A0A4Z2BVY4), fugu_014358 (A0A4Z2C1J4), fugu_014598 (A0A4Z2C294), fugu_013209 (A0A4Z2C2K5), fugu_011406 (A0A4Z2C7I5), fugu_012028 (A0A4Z2C991), fugu_012070 (A0A4Z2C9I3), fugu_010580 (A0A4Z2CAD8), fugu_010035 (A0A4Z2CE55), fugu_000110 (A0A4Z2CFX6), fugu_000114 (A0A4Z2CG09), fugu_000873 (A0A4Z2CIC2)
